# Biosynthesis of various plant secondary metabolites - Streptomyces violascens
KEGG pathway svio00999
Organism: Streptomyces violascens (Prokaryotes > Bacteria > Actinomycetota > Streptomyces)
Derived from the reference map by orthology, which does not show that the pathway is active here.
Class: Metabolism > Biosynthesis of other secondary metabolites

## Reactions
  L-Methionine => S-Adenosyl-L-methionine. Orthophosphate + Diphosphate + S-Adenosyl-L-methionine <=> ATP + L-Methionine + H2O (R00177, EC 2.5.1.6). Catalysed by S-adenosylmethionine synthetase: HWN34_27140.
  cis-beta-D-Glucosyl-2-hydroxycinnamate => cis-2-Hydroxycinnamate. cis-beta-D-Glucosyl-2-hydroxycinnamate + H2O <=> cis-2-Hydroxycinnamate + D-Glucose (R04998, EC 3.2.1.21). Catalysed by beta-glucosidase: HWN34_00275, HWN34_00560, HWN34_22770; beta-glucosidase: HWN34_10550, HWN34_19700, HWN34_21070, HWN34_28290.
